Organism: Oryza sativa ssp. japonica
Source: MapMan bin assignment (PLAZA 5.0)

Genes assigned to this bin (2):
- LOC4343164 (acetylornithine aminotransferase, mitochondrial)
- LOC4337697 (acetylornithine aminotransferase, mitochondrial)

MapMan bin: Amino acid metabolism > biosynthesis > glutamate family > glutamate-derived amino acids > ornithine > N2-acetylornithine aminotransferase
Identifier: 4.1.1.1.1.4
Parent bin: Amino acid metabolism > biosynthesis > glutamate family > glutamate-derived amino acids > ornithine
